Organism: Alteromonas profundi. Proteins placed by automatic annotation (unreviewed entries).

Other members. Genes: lspA (GTH32_13490, A0A7X5RLX7)

Pathway: lipoprotein biosynthesis (signal peptide cleavage) (protein modification) in Alteromonas profundi.
